GABA shunt II

Organism: Solanum pennellii
Source: SpennelliiCyc enzyme list, placed on PMN pathways by enzyme name (computationally predicted pathway/genome database)
The source copy stores no step order; order and directions below are inferred from shared metabolites.

Reaction steps:
1. L-glutamate + H+ => 4-aminobutanoate + CO2 (EC 4.1.1.15; GLUTDECARBOX-RXN)
   enzyme: glutamate decarboxylase A, encoded by Sopen09g014500, Sopen03g028950, Sopen04g012680, Sopen01g001110, Sopen11g006740, Sopen05g032540
[4-aminobutanoate degradation I]
2. 4-aminobutanoate + 2-oxoglutarate => succinate semialdehyde + L-glutamate (EC 2.6.1.19; GABATRANSAM-RXN)
   enzyme: 4-aminobutyrate aminotransferase, encoded by Sopen07g022870, Sopen08g005600, Sopen12g002390, Sopen12g002410
3. succinate semialdehyde + H2O + NAD+ => succinate + NADH + 2 H+ (EC 1.2.1.24; SUCCINATE-SEMIALDEHYDE-DEHYDROGENASE-RXN)
   enzyme: succinate semialdehyde dehydrogenase (NAD+), encoded by Sopen09g012390, Sopen09g033640
4. 2 L-glutamate + 2 oxidized ferredoxin [iron-sulfur] cluster <=> 2-oxoglutarate + L-glutamine + 2 reduced ferredoxin [iron-sulfur] cluster + 2 H+ (EC 1.4.7.1; GLUTAMATE-SYNTHASE-FERREDOXIN-RXN)
   enzyme: glutamate dehydrogenase (ferredoxin), encoded by Sopen03g016230

Genes (13): Sopen09g014500, Sopen03g028950, Sopen04g012680, Sopen01g001110, Sopen11g006740, Sopen05g032540, Sopen07g022870, Sopen08g005600, Sopen12g002390, Sopen12g002410, Sopen09g012390, Sopen09g033640, Sopen03g016230

Identifier: PWY-8346
Pathway class: 4-Aminobutanoate Degradation; L-glutamate Degradation
Sub-pathways: 4-aminobutanoate degradation I
Expected taxonomic range: Viridiplantae; Cyanobacteriota
